Organism: Cordyceps fumosorosea ARSEF 2679. Proteins placed by automatic annotation (unreviewed entries).

Sub-pathway: 5-aminolevulinate from glycine
Step 1 of 1: 5-aminolevulinate synthase (EC 2.3.1.37). Genes: ISF_02703 (A0A168B054)
  succinyl-CoA + glycine + H(+) = 5-aminolevulinate + CO2 + CoA [RHEA:12921]

Sub-pathway: coproporphyrinogen-III from 5-aminolevulinate
Step 1 of 4: porphobilinogen synthase (EC 4.2.1.24). Genes: ISF_05755 (A0A167TLA9)
  2 5-aminolevulinate = porphobilinogen + 2 H2O + H(+) [RHEA:24064]
Step 2 of 4: hydroxymethylbilane synthase (EC 2.5.1.61). Genes: ISF_07095 (A0A167Q020)
  4 porphobilinogen + H2O = hydroxymethylbilane + 4 NH4(+) [RHEA:13185]
Step 4 of 4: uroporphyrinogen decarboxylase (EC 4.1.1.37). Genes: ISF_04782 (A0A167WQ60)
  uroporphyrinogen III + 4 H(+) = coproporphyrinogen III + 4 CO2 [RHEA:19865]
  uroporphyrinogen I + 4 H(+) = coproporphyrinogen I + 4 CO2 [RHEA:31239]

Sub-pathway: protoporphyrin-IX from protoporphyrinogen-IX
Step 1 of 1: protoporphyrinogen oxidase (EC 1.3.3.4). Genes: ISF_04669 (A0A162MM03)
  protoporphyrinogen IX + 3 O2 = protoporphyrin IX + 3 H2O2 [RHEA:25576]

Not placed at a step:
Other members. Genes: ISF_06657 (A0A167RRX6), ISF_00692 (A0A168EGX2)

Pathway: protoporphyrin-IX biosynthesis (porphyrin-containing compound metabolism) in Cordyceps fumosorosea ARSEF 2679.
